Folate biosynthesis in Comamonas kerstersii 8943
Subsystem of EMBL GEMs Comamonas kerstersii 8943, a genome-scale metabolic model of Comamonas kerstersii 8943. It holds 3 reactions and 1 gene.
The model file names no subsystems; reactions are grouped by the subsystem or pathway that their identifiers have in BiGG, VMH, KEGG or MetaCyc, so a group may be only a fragment of its pathway.

- Dihydroneopterin => Glycolaldehyde + 2 Amino 4 hydroxy 6 hydroxymethyl 7 8 dihydropteridine in the cytosol. Dihydroneopterin aldolase, no gene assigned.
- 4-Aminobenzoate + 2 Amino 4 hydroxy 6 hydroxymethyl 7 8 dihydropteridine => Dihydropteroate + H2O in the cytosol. Dihydropteroate synthase, encoded by folP [WP_054065508_1].
- Chorismate + Ammonium => 4-amino-4-deoxychorismate + H2O in the cytosol. PABB (EC 2.6.1.85), no gene assigned.